# Vesicle trafficking > exocytic trafficking > Exocyst complex

Organism: Davidia involucrata
Source: MapMan bin assignment (PLAZA 5.0)

Vesicle trafficking > exocytic trafficking > Exocyst complex > component EXO70 (47):
- Dinv44949
- Dinv33827
- Dinv23362
- Dinv30713
- Dinv12291
- Dinv08591
- Dinv23137
- Dinv13578
- Dinv00913
- Dinv33311
- Dinv26282
- Dinv15434
- Dinv31753
- Dinv15438
- Dinv15437
- Dinv05787
- Dinv15439
- Dinv15435
- Dinv12336
- Dinv37222
- Dinv37849
- Dinv20412
- Dinv15436
- Dinv22778
- Dinv08412
- Dinv00912
- Dinv13584
- Dinv36146
- Dinv28698
- Dinv13574
- Dinv15440
- Dinv25949
- Dinv08679
- Dinv23139
- Dinv31399
- Dinv04883
- Dinv13582
- Dinv13585
- Dinv35662
- Dinv20417
- Dinv15441
- Dinv37793
- Dinv22206
- Dinv17417
- Dinv11167
- Dinv13580
- Dinv09675

Vesicle trafficking > exocytic trafficking > Exocyst complex > component SEC3 (2):
Dinv36027, Dinv39367

Vesicle trafficking > exocytic trafficking > Exocyst complex > component SEC5 (2):
- Dinv25854
- Dinv41091

Vesicle trafficking > exocytic trafficking > Exocyst complex > component SEC8 (1):
- Dinv31232

Vesicle trafficking > exocytic trafficking > Exocyst complex > component SEC10 (3):
- Dinv09574
- Dinv09575
- Dinv27398

Vesicle trafficking > exocytic trafficking > Exocyst complex > component SEC15 (5):
Dinv33063, Dinv19678, Dinv25932, Dinv25933, Dinv36120

Vesicle trafficking > exocytic trafficking > Exocyst complex > component EXO84 (4):
- Dinv20360
- Dinv37800
- Dinv31152
- Dinv34657

Identifier: 22.5.1
Parent bin: Vesicle trafficking > exocytic trafficking
Child terms with annotated genes: Vesicle trafficking > exocytic trafficking > Exocyst complex > component EXO70 (47); Vesicle trafficking > exocytic trafficking > Exocyst complex > component SEC3 (2); Vesicle trafficking > exocytic trafficking > Exocyst complex > component SEC5 (2); Vesicle trafficking > exocytic trafficking > Exocyst complex > component SEC8 (1); Vesicle trafficking > exocytic trafficking > Exocyst complex > component SEC10 (3); Vesicle trafficking > exocytic trafficking > Exocyst complex > component SEC15 (5); Vesicle trafficking > exocytic trafficking > Exocyst complex > component EXO84 (4)
